L-methionine biosynthesis via salvage pathway in Gluconacetobacter tumulicola

Class: Amino-acid biosynthesis. Proteins placed by automatic annotation (unreviewed entries).

Sub-pathway: S-methyl-5-thio-alpha-D-ribose 1-phosphate from S-methyl-5'-thioadenosine (phosphorylase route)
Step 1 of 1: S-methyl-5'-thioadenosine phosphorylase (EC 2.4.2.28). Genes: mtnP (HLH29_08020, A0A7W4JDL2)
  S-methyl-5'-thioadenosine + phosphate = 5-(methylsulfanyl)-alpha-D-ribose 1-phosphate + adenine [RHEA:11852]

Sub-pathway: L-methionine from S-methyl-5-thio-alpha-D-ribose 1-phosphate
Step 1 of 6: S-methyl-5-thioribose-1-phosphate isomerase (EC 5.3.1.23). Genes: mtnA (HLH29_03270, A0A7W4P8P5)
  5-(methylsulfanyl)-alpha-D-ribose 1-phosphate = 5-(methylsulfanyl)-D-ribulose 1-phosphate [RHEA:19989]
  5-deoxy-alpha-D-ribose 1-phosphate = 5-deoxy-D-ribulose 1-phosphate [RHEA:61296]
Step 2 of 6: methylthioribulose 1-phosphate dehydratase (EC 4.2.1.109). Genes: mtnB (HLH29_12525, A0A7W4JFA5)
  5-(methylsulfanyl)-D-ribulose 1-phosphate = 5-methylsulfanyl-2,3-dioxopentyl phosphate + H2O [RHEA:15549]
Step 3 of 6: acireductone synthase (EC 3.1.3.77). Genes: mtnC (HLH29_12515, A0A7W4PAD7)
  5-methylsulfanyl-2,3-dioxopentyl phosphate + H2O = 1,2-dihydroxy-5-(methylsulfanyl)pent-1-en-3-one + phosphate [RHEA:21700]
Step 5 of 6: acireductone dioxygenase (Ni(2+)-requiring) (EC 1.13.11.53); acireductone dioxygenase (Fe(2+)-requiring) (EC 1.13.11.54). Genes: mtnD (HLH29_12520, A0A7W4JEV8)
  1,2-dihydroxy-5-(methylsulfanyl)pent-1-en-3-one + O2 = 3-(methylsulfanyl)propanoate + CO + formate + 2 H(+) [RHEA:14161]
  1,2-dihydroxy-5-(methylsulfanyl)pent-1-en-3-one + O2 = 4-methylsulfanyl-2-oxobutanoate + formate + 2 H(+) [RHEA:24504]
